A KEGG organism pathway
Organism: Danio aesculapii (panther danio) (Eukaryotes > Animals > Fishes > Cypriniformes)
Derived from the reference map by orthology, which does not show that the pathway is active here.
Only part of this genome's gene assignments is listed here.

Reactions:
  2-Aminoethylphosphonate => CMP-2-aminoethylphosphonate. CTP + 2-Aminoethylphosphonate <=> Diphosphate + CMP-2-aminoethylphosphonate (R04247, EC 2.7.7.14). Catalysed by ethanolamine-phosphate cytidylyltransferase: pcyt2 (130215911).
  CMP-2-aminoethylphosphonate => Diacylglyceryl-2-aminoethylphosphonate. CMP-2-aminoethylphosphonate + 1,2-Diacyl-sn-glycerol <=> CMP + Diacylglyceryl-2-aminoethylphosphonate (R04920, EC 2.7.8.1). Catalysed by choline/ethanolamine phosphotransferase: cept1b (130216448), cept1a (130234143).
  N-Trimethyl-2-aminoethylphosphonate => CMP-N-trimethyl-2-aminoethylphosphonate. CTP + N-Trimethyl-2-aminoethylphosphonate <=> Diphosphate + CMP-N-trimethyl-2-aminoethylphosphonate (R02590, EC 2.7.7.15). Catalysed by choline-phosphate cytidylyltransferase: pcyt1ba (130218840), pcyt1aa (130240251), pcyt1ab (130245297).
  CMP-N-trimethyl-2-aminoethylphosphonate => Diacylglyceryl-N-trimethyl-2-aminoethylphosphonate. CMP-N-trimethyl-2-aminoethylphosphonate + 1,2-Diacyl-sn-glycerol <=> CMP + Diacylglyceryl-N-trimethyl-2-aminoethylphosphonate (R04922, EC 2.7.8.2). Catalysed by choline/ethanolamine phosphotransferase: cept1b, cept1a.

The pathway described above: Phosphonate and phosphinate metabolism - Danio aesculapii (panther danio)
KEGG pathway daes00440
Class: Metabolism > Metabolism of other amino acids

Natural products containing carbon-phosphorous bonds, so-called C-P compounds, are derivatives of phosphonate and phosphinate with substitution of alkyl group for hydrogen of phosphorus-hydrogen bonds. C-P compounds have been found in many organisms, but only protists and bacteria, mostly Actinobacteria, have biosynthetic capacity. A common reaction in the biosynthetic pathway is C-P bond forming reaction from phosphoenolpyruvate (PEP) to phosphonopyruvate (PnPy) catalyzed by PEP phosphomutase. 2-Aminoethylphosphonate (AEP) is the most abundant C-P compound in the natural world. AEP derivatives include phosphonoprotein, phosphonoglycan, and phosphonolipid. Other known C-P compounds are bioactive substances used in medicine (antibiotics) and agriculture (herbicide) such as fosfomycin, FR-33289, rhizocticin, and bialaphos.
